One subsystem of EMBL GEMs Insolitispirillum peregrinum DSM 11589, a genome-scale metabolic model of Insolitispirillum peregrinum DSM 11589: 12 reactions and 10 genes.
The model file names no subsystems; reactions are grouped by the subsystem or pathway that their identifiers have in BiGG, VMH, KEGG or MetaCyc, so a group may be only a fragment of its pathway.

- H2O + Two linked disacharide pentapeptide and tripeptide murein units (uncrosslinked, middle of chain) → D-Alanine + Two linked disacharide tetrapeptide and tripeptide murein units (uncrosslinked, middle of chain) in the periplasm. Murein D,D-carboxypeptidase (murein5p3p) (periplasm) (EC 3.4.16.4), encoded by WP_076398756.1 or WP_076401008.1 or WP_084195012.1.
- 2 Undecaprenyl-diphospho-N-acetylmuramoyl-(N-acetylglucosamine)-L-ala-D-glu-meso-2,6-diaminopimeloyl-D-ala-D-ala [cytosol] → 2 H+ [cytosol] + 2 Undecaprenyl diphosphate [cytosol] + Two linked disacharide pentapeptide murein units (uncrosslinked, middle of chain) [periplasm]. Murein polymerizing transglycosylase, encoded by WP_076398095.1 or WP_076399335.1 or WP_076400173.1 or WP_084194766.1 or WP_084195014.1 or (WP_076399335.1 and WP_076400752.1) or (WP_076400752.1 and WP_084194766.1).
- Two linked disacharide pentapeptide murein units (uncrosslinked, middle of chain) → D-Alanine + Two disacharide linked murein units, pentapeptide crosslinked tetrapeptide (A2pm->D-ala) (middle of chain) in the periplasm. Murein crosslinking transpeptidase 1A:(A2pm->D-ala) (periplasm), encoded by WP_076399335.1 or WP_076401658.1.
- H2O + Two disacharide linked murein units, pentapeptide crosslinked tetrapeptide (A2pm->D-ala) (middle of chain) → D-Alanine + Two disacharide linked murein units, tetrapeptide corsslinked tetrapeptide (A2pm->D-ala) (middle of chain) in the periplasm. Murein D,D-carboxypeptidase (murein5px4p) (periplasm) (EC 3.4.16.4), encoded by WP_076398756.1 or WP_076401008.1 or WP_084195012.1.
- H2O + Two disacharide linked murein units, pentapeptide crosslinked tetrapeptide (A2pm->D-ala) (middle of chain) → D-Alanyl-D-alanine + Two disacharide linked murein units, tripeptide crosslinked tetrapeptide (A2pm->D-ala) (middle of chain) in the periplasm. Murein L,D-carboxypeptidase (murein5px4p) (periplasm) (EC 3.4.17.13), no gene assigned.
- Two linked disacharide pentapeptide murein units (uncrosslinked, middle of chain) → D-Alanyl-D-alanine + Two disacharide linked murein units, pentapeptide corsslinked tripeptide (A2pm->A2pm) (middle of chain) in the periplasm. Murein crosslinking transpeptidase 1B:(A2pm->A2pm) (periplasm), encoded by WP_076399335.1 or WP_076401658.1.
- H2O + Two disacharide linked murein units, pentapeptide corsslinked tripeptide (A2pm->A2pm) (middle of chain) → D-Alanyl-D-alanine + Two disacharide linked murein units, tripeptide crosslinked tripeptide (A2pm->A2pm) (middle of chain) in the periplasm. Murein L,D-carboxypeptidase (murein5px3p) (periplasm) (EC 3.4.17.13), no gene assigned.
- H2O + Two linked disacharide pentapeptide murein units (uncrosslinked, middle of chain) → D-Alanine + Two linked disacharide pentapeptide and tetrapeptide murein units (uncrosslinked, middle of chain) in the periplasm. Murein D,D-carboxypeptidase (murein5p5p) (periplasm) (EC 3.4.16.4), encoded by WP_076398756.1 or WP_076401008.1 or WP_084195012.1.
- H2O + Two linked disacharide pentapeptide and tetrapeptide murein units (uncrosslinked, middle of chain) → D-Alanine + Two linked disacharide tetrapeptide murein units (uncrosslinked, middle of chain) in the periplasm. Murein D,D-carboxypeptidase (murein5p4p) (periplasm) (EC 3.4.16.4), encoded by WP_076398756.1 or WP_076401008.1 or WP_084195012.1.
- Undecaprenyl-diphospho-N-acetylmuramoyl-(N-acetylglucosamine)-L-ala-D-glu-meso-2,6-diaminopimeloyl-D-ala-D-ala [cytosol] + Two linked disacharide pentapeptide murein units (uncrosslinked, middle of chain) [periplasm] → H+ [cytosol] + Undecaprenyl diphosphate [cytosol] + Three linked disacharide pentapeptide murein units (uncrosslinked, middle of chain) [periplasm]. Murein polymerizing transglycosylase 2 (three linked units), encoded by WP_076399335.1 or WP_084194766.1 or (WP_076399335.1 and WP_076400752.1) or (WP_076400752.1 and WP_084194766.1).
- Three linked disacharide pentapeptide murein units (uncrosslinked, middle of chain) → 2 D-Alanine + Three disacharide linked murein units (pentapeptide crosslinked tetrapeptide (A2pm->D-ala) tetrapeptide corsslinked tetrapeptide (A2pm->D-ala)) (middle of chain) in the periplasm. Murein crosslinking transpeptidase 1A:(A2pm->D-ala) (periplasm), encoded by WP_076399335.1 or WP_076401658.1.
- H2O + Three disacharide linked murein units (pentapeptide crosslinked tetrapeptide (A2pm->D-ala) tetrapeptide corsslinked tetrapeptide (A2pm->D-ala)) (middle of chain) → D-Alanine + Three disacharide linked murein units (tetrapeptide crosslinked tetrapeptide (A2pm->D-ala) & tetrapeptide corsslinked tetrapeptide (A2pm->D-ala)) (middle of chain) in the periplasm. Murein D,D-carboxypeptidase (murein5px4px4p) (periplasm) (EC 3.4.16.4), encoded by WP_076398756.1 or WP_076401008.1 or WP_084195012.1.

Genes: WP_076399335.1, WP_076401658.1, WP_076398756.1, WP_076401008.1, WP_084195012.1, WP_076398095.1, WP_076400173.1, WP_084194766.1, WP_084195014.1, WP_076400752.1

Subsystem: Murein Biosynthesis